# Protein homeostasis > proteolysis > serine-type peptidase activities > S9-class plastidial glutamyl peptidase (CGEP)

Organism: Vanilla planifolia
Source: MapMan bin assignment (PLAZA 5.0)

Genes assigned to this bin (1):
- HPP92_008950

Identifier: 19.4.2.10
Parent bin: Protein homeostasis > proteolysis > serine-type peptidase activities
